XMP biosynthesis via de novo pathway in Entomomonas moraniae

Class: Purine metabolism. Proteins placed by automatic annotation (unreviewed entries).

Sub-pathway: XMP from IMP
Step 1 of 1: IMP dehydrogenase (EC 1.1.1.205). Genes: guaB (DM558_05225, A0A3Q9JI71)
  IMP + NAD(+) + H2O = XMP + NADH + H(+) [RHEA:11708]
